# Acarbose and validamycin biosynthesis - Arthrobacter zhaoxinii
KEGG pathway azx00525
Organism: Arthrobacter zhaoxinii (Prokaryotes > Bacteria > Actinomycetota > Arthrobacter)
Projected from a reference pathway through KEGG orthologs, so not all of it need apply to this organism.
Class: Metabolism > Biosynthesis of other secondary metabolites

## Reactions
  D-Glucose 1-phosphate => dTDP-glucose. dTTP + D-Glucose 1-phosphate <=> Diphosphate + dTDP-glucose (R02328, EC 2.7.7.24). Catalysed by glucose-1-phosphate thymidylyltransferase: rfbA (N2K95_11510).
  dTDP-glucose => dTDP-4-oxo-6-deoxy-D-glucose. dTDP-glucose <=> dTDP-4-oxo-6-deoxy-D-glucose + H2O (R06513, EC 4.2.1.46). Catalysed by dTDP-glucose 4,6-dehydratase: rfbB (N2K95_11515).
